AMP biosynthesis via de novo pathway in Paenirhodobacter ferrireducens

Class: Purine metabolism. Proteins placed by automatic annotation (unreviewed entries).

Sub-pathway: AMP from IMP
Step 1 of 2: adenylosuccinate synthase (EC 6.3.4.4). Genes: purA (EOW65_14810, A0A443LAA9)
  IMP + L-aspartate + GTP = N(6)-(1,2-dicarboxyethyl)-AMP + GDP + phosphate + 2 H(+) [RHEA:15753]
Step 2 of 2: adenylosuccinate lyase (EC 4.3.2.2). Genes: EOW65_00950 (A0A443LV60)
  N(6)-(1,2-dicarboxyethyl)-AMP = fumarate + AMP [RHEA:16853]
  (2S)-2-[5-amino-1-(5-phospho-beta-D-ribosyl)imidazole-4-carboxamido]succinate = 5-amino-1-(5-phospho-beta-D-ribosyl)imidazole-4-carboxamide + fumarate [RHEA:23920]
